Organism: Brassica rapa ssp. Pekinensis
Source: ChinesecabbageCyc enzyme list, placed on PMN pathways by enzyme name (computationally predicted pathway/genome database)

Reactions in order:
1. H+ + H2O + 2'-deoxycytidine => 2'-deoxyuridine + ammonium (EC 3.5.4.5)
   enzyme: deoxycytidine deaminase, encoded by BRAA03G056100.3.5C, BRAA03G056110.3.5C, BRAA05G020440.3.5C, BRAA06G000890.3.5C
2. 2'-deoxyuridine + ATP => H+ + dUMP + ADP (EC 2.7.1.145, 2.7.1.21)
   no enzyme is linked to this step in the database
3. a 5,10-methylenetetrahydrofolate + dUMP => dTMP + a 7,8-dihydrofolate (EC 2.1.1.45)
   enzyme: thymidylate synthase, encoded by BRAA03G026060.3.5C, BRAA03G043560.3.5C, BRAA03G059970.3.5C, BRAA01G003710.3.5C
4. thymidine + ATP => H+ + dTMP + ADP (EC 2.7.1.145, 2.7.1.21)
   enzyme: thymidine kinase, encoded by BRAA09G003020.3.5C, BRAA03G012540.3.5C, BRAA03G033850.3.5C, BRAA03G044200.3.5C, BRAA09G055570.3.5C, BRAA05G038970.3.5C, BRAA06G033780.3.5C, BRAA06G033800.3.5C, BRAA06G033840.3.5C, BRAA06G039740.3.5C, BRAA06G039750.3.5C, BRAA07G003870.3.5C, BRAA01G042490.3.5C, BRAA08G007300.3.5C, BRAA02G038290.3.5C, BRAA02G038320.3.5C, BRAA02G038370.3.5C, BRAA02G043540.3.5C, BRAA02G043550.3.5C, BRAA02G043580.3.5C
5. 2'-deoxycytidine + a nucleoside triphosphate => dCMP + a nucleoside diphosphate + H+ (EC 2.7.1.74)
   enzyme: 2'-deoxycytidine kinase, encoded by BRAA07G037630.3.5C, BRAA02G021440.3.5C, BRAA02G033960.3.5C, BRAA02G033970.3.5C
   follows step 1

Genes (32): BRAA03G056100.3.5C, BRAA03G056110.3.5C, BRAA05G020440.3.5C, BRAA06G000890.3.5C, BRAA03G026060.3.5C, BRAA03G043560.3.5C, BRAA03G059970.3.5C, BRAA01G003710.3.5C, BRAA09G003020.3.5C, BRAA03G012540.3.5C, BRAA03G033850.3.5C, BRAA03G044200.3.5C, BRAA09G055570.3.5C, BRAA05G038970.3.5C, BRAA06G033780.3.5C, BRAA06G033800.3.5C, BRAA06G033840.3.5C, BRAA06G039740.3.5C, BRAA06G039750.3.5C, BRAA07G003870.3.5C, BRAA01G042490.3.5C, BRAA08G007300.3.5C, BRAA02G038290.3.5C, BRAA02G038320.3.5C, BRAA02G038370.3.5C, BRAA02G043540.3.5C, BRAA02G043550.3.5C, BRAA02G043580.3.5C, BRAA07G037630.3.5C, BRAA02G021440.3.5C, BRAA02G033960.3.5C, BRAA02G033970.3.5C

This is the pathway pyrimidine deoxyribonucleosides salvage

Identifier: PWY-7199
Pathway class: Pyrimidine Nucleotide Salvage
Part of: superpathway of pyrimidine deoxyribonucleoside salvage
Linked pathways: dTMP -> pyrimidine deoxyribonucleotide phosphorylation; dCMP -> pyrimidine deoxyribonucleotide phosphorylation
Evidence in the reference record: computational

Summary (from the reference record of this pathway):
General Background Deoxyribonucleotides are synthesised de novo at the diphosphate level through reduction of the 2’-hydroxyl group of the corresponding ribonucleotides (see pyrimidine deoxyribonucleotides de novo biosynthesis I). This reduction is mediated by the key enzyme ribonucleoside-diphosphate reductase. The de novo synthesis of ribonucleotides is very expensive, and organisms have adapted to salvage potential precursors from their environment. Since nucleotides can not be imported into the cell due to the negative charge of the phosphate groups, salvage is limited to free bases and nucleosides. Salvage is very important for many types of organisms and cells. It has been shown that in quiescent or terminally differentiated mammalian cells, resting in the G0 phase, ribonucleotide reductase is not produced due to a block during transcription and the cells rely on salvage for deoxyribonucleotides for DNA repair [PMID 3044582, 1696835]. Similarly, the salvage pathway is the sole provider of deoxyribonucleotides to be used in DNA repair or mitochondrial DNA replication in G1 cells. Studies with the plant Arabidopsis thaliana showed that uracil salvage is necessary for early development [PMID 19563437] and that uridine salvage plays a crucial role in photoassimilate allocation and partioning [PMID 21828290]. The deoxyribonucleosides enter through the cell membrane by facilitated diffusion via a low affinity, high capacity, non-concentrative nucleoside carrier protein with a wide specificity, possessed by almost all animal cells [PMID 3048401]. The next step in the salvage pathway is the phosphorylation of the nucleosides to monophosphates. Once phosphorylation occurs, the nucleotides are trapped intracellularly due to their negative charge. About This Pathway Deoxyribonucleoside kinases salvage deoxyribonucleosides by phosphorylating them at the 5' position. The key enzymes in the salvage of pyrimidine deoxyribonucleosides are thymidine kinase (EC 2.7.1.21) (which also phosphorylates deoxyuridine) and deoxycytidine kinase (EC 2.7.1.74). This salvage pathway is well characterized in bacteria [PMID 402352], mammals [PMID 7494863], and plants [PMID 22897443]. Mammalian cells contain both of these kinases. In humans deoxycytidine kinase is encoded by the DCK gene, while two isozymes, encoded by TK1 and TK2, catalyze thymidine kinase activity [PMID 6281270, 8380161]. Arabidopsis thaliana posseses two thymidine kinase genes (TK1a and TK1b), and a broad substrate range deoxynucleoside kinase encoded by a single DNK gene that can phosphorylate both 2'-deoxyuridine and 2'-deoxycytidine [PMID 22897443]. Most eubacteria also employ this salvage pathway. However, some organisms, including Escherichia coli and Salmonella enterica enterica serovar Typhi, lack the enzyme that phosphorylates deoxycytidine. The yeast Saccharomyces cerevisiae does not have any deoxyribonucleoside kinases, and thus does not possess this pathway. In addition to these two kinases, the pathway also shows how 2'-deoxycytidine can be salvaged for the synthesis of deoxythymidine nucleotides. This is enabled by deamination to 2'-deoxyuridine, followed by phosphorylation by thymidine kinase to form dUMP. The latter can be converted directly to dTMP by the action of thymidylate synthase (EC 2.1.1.45).
